Organism: Nonomuraea phyllanthi. Proteins placed by automatic annotation (unreviewed entries).

Member: phosphatidylglycerol--prolipoprotein diacylglyceryl transferase (EC 2.5.1.145). Genes: lgt (FH608_006165, A0A5C4WRT3)
  L-cysteinyl-[prolipoprotein] + a 1,2-diacyl-sn-glycero-3-phospho-(1'-sn-glycerol) = an S-1,2-diacyl-sn-glyceryl-L-cysteinyl-[prolipoprotein] + sn-glycerol 1-phosphate + H(+) [RHEA:56712]

Pathway: lipoprotein biosynthesis (diacylglyceryl transfer) (protein modification) in Nonomuraea phyllanthi.
